Inositol phosphate metabolism - eko
KEGG pathway eko00562
Organism: eko
Projected from a reference pathway through KEGG orthologs, so not all of it need apply to this organism.
Class: Metabolism > Carbohydrate metabolism

Reactions
- 1D-myo-Inositol 3-phosphate => myo-Inositol. 1D-myo-Inositol 3-phosphate + H2O <=> myo-Inositol + Orthophosphate (R01187, EC 3.1.3.25). Catalysed by myo-inositol-1(or 4)-monophosphatase: EKO11_1200.
- Inositol 1-phosphate => myo-Inositol. Inositol 1-phosphate + H2O <=> myo-Inositol + Orthophosphate (R01185, EC 3.1.3.25). Catalysed by myo-inositol-1(or 4)-monophosphatase: EKO11_1200.
- Glycerone phosphate => D-Glyceraldehyde 3-phosphate. D-Glyceraldehyde 3-phosphate <=> Glycerone phosphate (R01015, EC 5.3.1.1). Catalysed by triosephosphate isomerase (TIM): EKO11_4396.
- myo-Inositol 4-phosphate => myo-Inositol. myo-Inositol 4-phosphate + H2O <=> myo-Inositol + Orthophosphate (R01186, EC 3.1.3.25). Catalysed by myo-inositol-1(or 4)-monophosphatase: EKO11_1200.
- Phytic acid => Inositol 1,2,3,5,6-pentakisphosphate. Phytic acid + H2O <=> Inositol 1,2,3,5,6-pentakisphosphate + Orthophosphate (R03372, EC 3.1.3.26). Catalysed by 4-phytase / acid phosphatase: EKO11_2850.
